Siroheme biosynthesis in Sphingobacterium nematocida

Class: Porphyrin-containing compound metabolism. Proteins placed by automatic annotation (unreviewed entries).

Sub-pathway: sirohydrochlorin from precorrin-2
Step 1 of 1: precorrin-2 dehydrogenase (EC 1.3.1.76). Genes: SAMN05660841_01361 (A0A1T5CIY4)
  precorrin-2 + NAD(+) = sirohydrochlorin + NADH + 2 H(+) [RHEA:15613]
